L-proline degradation into L-glutamate in Henningerozyma blattae CBS 6284

Class: Amino-acid degradation. Proteins placed by automatic annotation (unreviewed entries).

Sub-pathway: L-glutamate from L-proline
Step 2 of 2: L-glutamate gamma-semialdehyde dehydrogenase (EC 1.2.1.88). Genes: TBLA0C03290 (TBLA_0C03290, I2H181)
  L-glutamate 5-semialdehyde + NAD(+) + H2O = L-glutamate + NADH + 2 H(+) [RHEA:30235]
